Glutathione metabolism - Coprinopsis cinerea (gray shag)
KEGG pathway cci00480
Organism: Coprinopsis cinerea (gray shag) (Eukaryotes > Fungi > Basidiomycetes > Agaricomycetes)
Projected from a reference pathway through KEGG orthologs, so not all of it need apply to this organism.
Class: Metabolism > Metabolism of other amino acids

## Glutathione biosynthesis, glutamate => glutathione (module M00118, partly present)
Step 1: L-Glutamate => gamma-L-Glutamyl-L-cysteine. ATP + L-Glutamate + L-Cysteine <=> ADP + Orthophosphate + gamma-L-Glutamyl-L-cysteine (R00894, EC 6.3.2.2). Catalysed by glutamate---cysteine ligase catalytic subunit: CC1G_01941.
Step 2: gamma-L-Glutamyl-L-cysteine => Glutathione. ATP + gamma-L-Glutamyl-L-cysteine + Glycine <=> ADP + Orthophosphate + Glutathione (R00497, EC 6.3.2.3). Catalysed by glutathione synthase: CC1G_04993.

## Further reactions
* gamma-L-Glutamyl-L-cysteine => L-Cysteine + 5-Oxoproline. gamma-L-Glutamyl-L-cysteine <=> 5-Oxoproline + L-Cysteine (R02743, EC 4.3.2.9). Catalysed by gamma-glutamylcyclotransferase: CC1G_01036.
* 5-Oxoproline => L-Glutamate. ATP + 5-Oxoproline + 2 H2O <=> ADP + Orthophosphate + L-Glutamate (R00251, EC 3.5.2.9). Catalysed by 5-oxoprolinase (ATP-hydrolysing): CC1G_02687.
* NADPH + Glutathione disulfide => NADP+ + Glutathione. 2 Glutathione + NADP+ <=> Glutathione disulfide + NADPH + H+ (R00115, EC 1.8.1.7). Catalysed by glutathione reductase (NADPH): CC1G_03850.
* Glutathione => Cys-Gly + L-Glutamate. Glutathione + H2O <=> Cys-Gly + L-Glutamate (R00494, EC 3.4.19.13). Catalysed by gamma-glutamyltranspeptidase / glutathione hydrolase: CC1G_01714; gamma-glutamyltranspeptidase / glutathione hydrolase / leukotriene-C4 hydrolase: CC1G_09313.
* Cys-Gly => Glycine + L-Cysteine. Cys-Gly + H2O <=> L-Cysteine + Glycine (R00899, EC 3.4.11.1, 3.4.13.-). Catalysed by cytosol aminopeptidase: CC1G_10096; Cys-Gly metallodipeptidase DUG1: CC1G_06968.
* Glutathione + L-Amino acid => (5-L-Glutamyl)-L-amino acid + Cys-Gly. Glutathione + L-Amino acid <=> Cys-Gly + (5-L-Glutamyl)-L-amino acid (R01262, EC 2.3.2.2). Catalysed by gamma-glutamyltranspeptidase / glutathione hydrolase: CC1G_01714; gamma-glutamyltranspeptidase / glutathione hydrolase / leukotriene-C4 hydrolase: CC1G_09313.
* (5-L-Glutamyl)-L-amino acid <=> 5-Oxoproline + L-Amino acid (R03749, EC 4.3.2.9). Catalysed by gamma-glutamylcyclotransferase: CC1G_01036.
* RX + Glutathione => R-S-Glutathione. RX + Glutathione <=> Halide + R-S-Glutathione (R03522, EC 2.5.1.18). Catalysed by glutathione S-transferase: CC1G_15821, CC1G_01789, CC1G_12718, CC1G_10591, CC1G_00666, CC1G_01788, CC1G_10742, CC1G_15822, CC1G_11612, CC1G_06890, CC1G_10750, CC1G_11890.
* R-S-Glutathione => R-S-Cysteinylglycine + L-Glutamate. R-S-Glutathione + H2O <=> R-S-Cysteinylglycine + L-Glutamate (R03916, EC 2.3.2.2). Catalysed by gamma-glutamyltranspeptidase / glutathione hydrolase: CC1G_01714; gamma-glutamyltranspeptidase / glutathione hydrolase / leukotriene-C4 hydrolase: CC1G_09313.
* R-S-Cysteinylglycine => S-Substituted L-cysteine + Glycine. R-S-Cysteinylglycine + H2O <=> S-Substituted L-cysteine + Glycine (R04951, EC 3.4.11.1, 3.4.13.-). Catalysed by cytosol aminopeptidase: CC1G_10096; Cys-Gly metallodipeptidase DUG1: CC1G_06968.
* S-Substituted L-cysteine + Acetyl-CoA => S-Substituted N-acetyl-L-cysteine. Acetyl-CoA + S-Substituted L-cysteine <=> CoA + S-Substituted N-acetyl-L-cysteine (R04950, EC 2.3.1.80). Catalysed by N-acetyltransferase 8: CC1G_12505.
* Glutathione <=> Cys-Gly + 5-Oxoproline (R11861, EC 4.3.2.7). Catalysed by glutathione-specific gamma-glutamylcyclotransferase: CC1G_02808.
* Glutathione => Glutathione disulfide. 2 Glutathione + ROOH <=> Glutathione disulfide + H2O + ROH (R12578, EC 1.11.1.27). Catalysed by glutaredoxin/glutathione-dependent peroxiredoxin: CC1G_14613.
* Tryparedoxin => Tryparedoxin disulfide. 2'-Deoxyribonucleoside diphosphate + Tryparedoxin disulfide + H2O <=> Ribonucleoside diphosphate + Tryparedoxin (R08363, EC 1.17.4.1). Catalysed by ribonucleoside-diphosphate reductase subunit M1: CC1G_03383; ribonucleoside-diphosphate reductase subunit M2: CC1G_00200, CC1G_00201.
* Trypanothione => Trypanothione disulfide. 2'-Deoxyribonucleoside diphosphate + Trypanothione disulfide + H2O <=> Ribonucleoside diphosphate + Trypanothione (R08364, EC 1.17.4.1). Catalysed by ribonucleoside-diphosphate reductase subunit M1: CC1G_03383; ribonucleoside-diphosphate reductase subunit M2: CC1G_00200, CC1G_00201.
* NADP+ => NADPH. Isocitrate + NADP+ <=> 2-Oxoglutarate + CO2 + NADPH + H+ (R00267, EC 1.1.1.42). Catalysed by isocitrate dehydrogenase: CC1G_11465.
* NADP+ => NADPH. 6-Phospho-D-gluconate + NADP+ <=> D-Ribulose 5-phosphate + CO2 + NADPH + H+ (R01528, EC 1.1.1.44). Catalysed by 6-phosphogluconate dehydrogenase: CC1G_03705.
* NADP+ => NADPH. beta-D-Glucose 6-phosphate + NADP+ <=> D-Glucono-1,5-lactone 6-phosphate + NADPH + H+ (R02736, EC 1.1.1.363, 1.1.1.49). Catalysed by glucose-6-phosphate 1-dehydrogenase: CC1G_00317.
* L-Ornithine => Putrescine. L-Ornithine <=> Putrescine + CO2 (R00670, EC 4.1.1.17). Catalysed by ornithine decarboxylase: CC1G_08100.
* Putrescine => Spermidine. S-Adenosylmethioninamine + Putrescine <=> 5'-Methylthioadenosine + Spermidine (R01920, EC 2.5.1.16). Catalysed by spermidine synthase / saccharopine dehydrogenase (NADP+, L-glutamate-forming): CC1G_05582.
* Cadaverine => Aminopropylcadaverine. S-Adenosylmethioninamine + Cadaverine <=> 5'-Methylthioadenosine + Aminopropylcadaverine (R08359, EC 2.5.1.16). Catalysed by spermidine synthase / saccharopine dehydrogenase (NADP+, L-glutamate-forming): CC1G_05582.
